Selenocysteinyl-tRNA(Sec) biosynthesis in Schaalia cardiffensis F0333

Class: Aminoacyl-tRNA biosynthesis. Proteins placed by automatic annotation (unreviewed entries).

Sub-pathway: L-seryl-tRNA(Sec) from L-serine and tRNA(Sec)
Step 1 of 1: serine--tRNA ligase (EC 6.1.1.11). Genes: serS (HMPREF9004_0848, N6WDK6)
  tRNA(Ser) + L-serine + ATP = L-seryl-tRNA(Ser) + AMP + diphosphate + H(+) [RHEA:12292]
  tRNA(Sec) + L-serine + ATP = L-seryl-tRNA(Sec) + AMP + diphosphate + H(+) [RHEA:42580]
